Organism: Nelumbo nucifera. Proteins placed by automatic annotation (unreviewed entries).

Sub-pathway: L-homoserine from L-aspartate
Step 1 of 3: aspartate kinase (EC 2.7.2.4). Genes: LOC104592765 (A0A1U7ZCS3), HUJ06_004746 (A0A822YTK0)
  L-aspartate + ATP = 4-phospho-L-aspartate + ADP [RHEA:23776]
Step 1 of 3: aspartate kinase (EC 2.7.2.4); homoserine dehydrogenase (EC 1.1.1.3). Genes: LOC104603257 (A0A1U8AI76), LOC104609119 (A0A1U8BAZ8), HUJ06_028931 (A0A822Y619), HUJ06_003534 (A0A822ZGR0)
  L-aspartate + ATP = 4-phospho-L-aspartate + ADP [RHEA:23776]
  L-homoserine + NADP(+) = L-aspartate 4-semialdehyde + NADPH + H(+) [RHEA:15761]
Step 2 of 3: aspartate-semialdehyde dehydrogenase (EC 1.2.1.11). Genes: LOC104611043 (A0A1U8B5T0), HUJ06_011282 (A0A822YLH5)
  L-aspartate 4-semialdehyde + phosphate + NADP(+) = 4-phospho-L-aspartate + NADPH + H(+) [RHEA:24284]
Step 3 of 3: homoserine dehydrogenase (EC 1.1.1.3). Genes: LOC104593475 (A0A1U7ZJ71), HUJ06_001432 (A0A822ZDK5)
  L-homoserine + NADP(+) = L-aspartate 4-semialdehyde + NADPH + H(+) [RHEA:15761]

Sub-pathway: L-methionine from L-homocysteine (MetE route)
Step 1 of 1: 5-methyltetrahydropteroyltriglutamate--homocysteine S-methyltransferase (EC 2.1.1.14). Genes: LOC104586745 (A0A1U7YWN1), LOC104590884 (A0A1U7Z6F9), LOC104604132 (A0A1U8AU32), HUJ06_030577 (A0A822YCU1), HUJ06_010027 (A0A822YJS2), HUJ06_017010 (A0A822ZQD5)
  5-methyltetrahydropteroyltri-L-glutamate + L-homocysteine = tetrahydropteroyltri-L-glutamate + L-methionine [RHEA:21196]

Pathway: L-methionine biosynthesis via de novo pathway (amino-acid biosynthesis) in Nelumbo nucifera.
